Gut microbiome atlas model msp_0470: Butanoate metabolism
Organism: unclassified Prevotellaceae (metagenomic species pangenome msp_0470)
6 reactions.
The model file names no subsystems; reactions are grouped by the subsystem or pathway that their identifiers have in BiGG, VMH, KEGG or MetaCyc, so a group may be only a fragment of its pathway.

reaction | equation | compartment | EC | gene rule | PMID
rxn00869: butyraldehyde:NAD+ oxidoreductase (CoA-acetylating) | NAD + CoA + Butanal -> NADH + H+ + Butyryl-CoA | cytosol | 1.2.1.10, 1.2.1.57 | - | -
rxn01201: 4-Hydroxybutanoate:NAD+ oxidoreductase | NADH + H+ + 4-Oxobutanoate -> NAD + 4-Hydroxybutanoate | cytosol | 1.1.1.61 | - | -
rxn03641: acetyl-CoA: 4-hydroxybutanoate CoA transferase | Acetyl-CoA + 4-Hydroxybutanoate <-> Acetate + 4-Hydroxybutyryl-CoA | cytosol | 2.8.3.- | - | -
rxn03642: 4-hydroxybutyryl-CoA dehydratase | 4-Hydroxybutyryl-CoA <-> H2O + 3-Butenoyl-CoA | cytosol | 4.2.1.120 | - | -
rxn02171: Vinylacetyl-CoA delta3-delta2-isomerase | 3-Butenoyl-CoA <-> Crotonyl-CoA | cytosol | 5.3.3.3 | - | -
rxn03468: 3-Butyn-1-al:NAD+ oxidoreductase | H2O + NAD + 3-Butyn-1-al -> NADH + 2 H+ + 3-Butynoate | cytosol | 1.2.1.3 | - | -